A KEGG organism pathway
Organism: Acidithiobacillus ferrivorans (Prokaryotes > Bacteria > other Pseudomonadota > Acidithiobacillus)
Genes are placed on KEGG's reference pathway by orthology. The organism may not use every step.

[Reactions]
* trans-3-Chloro-2-propene-1-ol => trans-3-Chloroallyl aldehyde. trans-3-Chloro-2-propene-1-ol + NAD+ <=> trans-3-Chloroallyl aldehyde + NADH + H+ (R05233, EC 1.1.1.1). Catalysed by S-(hydroxymethyl)glutathione dehydrogenase / alcohol dehydrogenase: Acife_0708, Acife_2295.
* cis-3-Chloro-2-propene-1-ol => cis-3-Chloroallyl aldehyde. cis-3-Chloro-2-propene-1-ol + NAD+ <=> cis-3-Chloroallyl aldehyde + NADH + H+ (R05234, EC 1.1.1.1). Catalysed by S-(hydroxymethyl)glutathione dehydrogenase / alcohol dehydrogenase: Acife_0708, Acife_2295.
* Acetylene => Ethylene. Acetylene + Reduced ferredoxin + 2 H+ + ATP + H2O <=> Ethylene + Oxidized ferredoxin + ADP + Orthophosphate (R05496, EC 1.18.6.1). Catalysed by nitrogenase molybdenum-iron protein alpha chain: Acife_1649; nitrogenase iron protein NifH: Acife_1650; nitrogenase molybdenum-iron protein beta chain: Acife_1648.

The pathway described above: Chloroalkane and chloroalkene degradation - Acidithiobacillus ferrivorans
KEGG pathway afi00625
Class: Metabolism > Xenobiotics biodegradation and metabolism
